Organism: Spirodela polyrhiza
Source: MapMan bin assignment (PLAZA 5.0)

Genes assigned to this bin (1):
- Spipo10G0010000

MapMan bin: Cell cycle organisation > mitosis and meiosis > meiotic recombination > DNA strand exchange > RPA presynaptic filament assembly factor complex > component RPA2
Identifier: 13.3.5.4.4.2
Parent bin: Cell cycle organisation > mitosis and meiosis > meiotic recombination > DNA strand exchange > RPA presynaptic filament assembly factor complex
